AGORA2 Enterococcus faecalis KB1: Glycerophospholipid metabolism (part 2 of 2)
Organism: Enterococcus faecalis KB1
151 reactions and 22 genes.

77. isotetradecanoyl-CDPdiacylglycerolsn-glycerol-3-phosphate 3-phosphatidyltransferase (PGSAI14), EC 2.7.8.5
   CDP-1,2-diisotetradecanoylglycerol (12-methyl-tridecanoyl, iso-C14) + Glycerol 3-phosphate -> CMP + proton + Phosphatidylglycerophosphate (12-methyltridecanoyl, iso-C14)  (cytosol)
   Genes: Enterococcus_faecalis_KB1__.RAST.CDS.211

78. isopentadecanoyl-glycerol-3-phosphate O-acyltransferase (G3PATI15), EC 2.3.1.15
   Glycerol 3-phosphate + proton + fa3coa,Iso-C15:0 CoA Isopentadecanoyl-CoA -> 1-isopentadecanoyl-sn-glycerol 3-phosphate (13-methyl-tetradecanoyl, iso-C15) + Coenzyme A  (cytosol)
   Genes: Enterococcus_faecalis_KB1__.RAST.CDS.163 and Enterococcus_faecalis_KB1__.RAST.CDS.2031

79. isopentadecanoyl-1-acylglycerol-3-phosphate O-acyltransferase (ACOAAGPATI15), EC 2.3.1.51
   1-isopentadecanoyl-sn-glycerol 3-phosphate (13-methyl-tetradecanoyl, iso-C15) + fa3coa,Iso-C15:0 CoA Isopentadecanoyl-CoA -> Coenzyme A + proton + 1,2-diisopentadecanoyl-sn-glycerol 3-phosphate (13-methyl-tetradecanoyl, iso-C15)  (cytosol)
   Genes: Enterococcus_faecalis_KB1__.RAST.CDS.2646

80. isopentadecanoyl-phosphatidate cytidylyltransferase (DASYNI15), EC 2.7.7.41
   CTP + proton + 1,2-diisopentadecanoyl-sn-glycerol 3-phosphate (13-methyl-tetradecanoyl, iso-C15) -> CDP-1,2-diisopentadecanoylglycerol (13-methyl-tetradecanoyl, iso-C15) + Diphosphate  (cytosol)
   Genes: Enterococcus_faecalis_KB1__.RAST.CDS.2796

81. isopentadecanoyl-CDPdiacylglycerolsn-glycerol-3-phosphate 3-phosphatidyltransferase (PGSAI15), EC 2.7.8.5
   CDP-1,2-diisopentadecanoylglycerol (13-methyl-tetradecanoyl, iso-C15) + Glycerol 3-phosphate -> CMP + proton + Phosphatidylglycerophosphate (13-methyltetradecanoyl, iso-C15)  (cytosol)
   Genes: Enterococcus_faecalis_KB1__.RAST.CDS.211

82. isohexadecanoyl-glycerol-3-phosphate O-acyltransferase (G3PATI16), EC 2.3.1.15
   Glycerol 3-phosphate + proton + fa6coa,Iso-C16:0 CoA Isohexadecanoyl-CoA -> 1-isohexadecanoyl-sn-glycerol 3-phosphate (14-methyl-pentadecanoyl, iso-C16) + Coenzyme A  (cytosol)
   Genes: Enterococcus_faecalis_KB1__.RAST.CDS.2031 and Enterococcus_faecalis_KB1__.RAST.CDS.163

83. isohexadecanoyl-1-acylglycerol-3-phosphate O-acyltransferase (ACOAAGPATI16), EC 2.3.1.51
   1-isohexadecanoyl-sn-glycerol 3-phosphate (14-methyl-pentadecanoyl, iso-C16) + fa6coa,Iso-C16:0 CoA Isohexadecanoyl-CoA -> Coenzyme A + proton + 1,2-diisohexadecanoyl-sn-glycerol 3-phosphate (14-methyl-pentadecanoyl, iso-C16)  (cytosol)
   Genes: Enterococcus_faecalis_KB1__.RAST.CDS.2646

84. isohexadecanoyl-phosphatidate cytidylyltransferase (DASYNI16), EC 2.7.7.41
   CTP + proton + 1,2-diisohexadecanoyl-sn-glycerol 3-phosphate (14-methyl-pentadecanoyl, iso-C16) -> CDP-1,2-diisohexadecanoylglycerol (14-methyl-pentadecanoyl, iso-C16) + Diphosphate  (cytosol)
   Genes: Enterococcus_faecalis_KB1__.RAST.CDS.2796

85. isohexadecanoyl-CDPdiacylglycerolsn-glycerol-3-phosphate 3-phosphatidyltransferase (PGSAI16), EC 2.7.8.5
   CDP-1,2-diisohexadecanoylglycerol (14-methyl-pentadecanoyl, iso-C16) + Glycerol 3-phosphate -> CMP + proton + Phosphatidylglycerophosphate (14-methylpentadecanoyl, iso-C16)  (cytosol)
   Genes: Enterococcus_faecalis_KB1__.RAST.CDS.211

86. isoheptadecanoyl-glycerol-3-phosphate O-acyltransferase (G3PATI17), EC 2.3.1.15
   Glycerol 3-phosphate + fa11coa, Iso-C17:0 CoA Isoheptadecanoyl-CoA -> 1-isoheptadecanoyl-sn-glycerol 3-phosphate (15-methyl-hexadecanoyl, iso-C17) + Coenzyme A  (cytosol)
   Genes: Enterococcus_faecalis_KB1__.RAST.CDS.2031 and Enterococcus_faecalis_KB1__.RAST.CDS.163

87. isoheptadecanoyl-1-acylglycerol-3-phosphate O-acyltransferase (ACOAAGPATI17), EC 2.3.1.51
   1-isoheptadecanoyl-sn-glycerol 3-phosphate (15-methyl-hexadecanoyl, iso-C17) + fa11coa, Iso-C17:0 CoA Isoheptadecanoyl-CoA -> Coenzyme A + 1,2-diisoheptadecanoyl-sn-glycerol 3-phosphate (15-methyl-hexadecanoyl, iso-C17)  (cytosol)
   Genes: Enterococcus_faecalis_KB1__.RAST.CDS.2646

88. isoheptadecanoyl-phosphatidate cytidylyltransferase (DASYNI17), EC 2.7.7.41
   CTP + proton + 1,2-diisoheptadecanoyl-sn-glycerol 3-phosphate (15-methyl-hexadecanoyl, iso-C17) -> CDP-1,2-diisoheptadecanoylglycerol (15-methyl-hexadecanoyl, iso-C17) + Diphosphate  (cytosol)
   Genes: Enterococcus_faecalis_KB1__.RAST.CDS.2796

89. isoheptadecanoyl-CDPdiacylglycerolsn-glycerol-3-phosphate 3-phosphatidyltransferase (PGSAI17), EC 2.7.8.5
   CDP-1,2-diisoheptadecanoylglycerol (15-methyl-hexadecanoyl, iso-C17) + Glycerol 3-phosphate -> CMP + proton + Phosphatidylglycerophosphate (15-methyl-hexadecanoyl, iso-C17)  (cytosol)
   Genes: Enterococcus_faecalis_KB1__.RAST.CDS.211

90. isoheptadecanoyl-Phosphatidylglycerophosphate phosphohydrolase (PGPPI17), EC 3.1.3.27
   Water + Phosphatidylglycerophosphate (15-methyl-hexadecanoyl, iso-C17) -> Phosphatidylglycerol (15-methyl-hexadecanoyl, iso-C17) + hydrogenphosphate  (cytosol)

91. isoheptadecanoyl-CDPdiacylglycerol-serine O-phosphatidyltransferase (PSSAI17), EC 2.7.8.8
   CDP-1,2-diisoheptadecanoylglycerol (15-methyl-hexadecanoyl, iso-C17) + L-serine -> CMP + proton + Phosphatidylserine (15-methyl-hexadecanoyl, iso-C17)  (cytosol)

92. isoheptadecanoyl-phosphatidylserine decarboxylase (PSDI17), EC 4.1.1.65
   proton + Phosphatidylserine (15-methyl-hexadecanoyl, iso-C17) -> Carbon dioxide + Phosphatidylethanolamine (15-methyl-hexadecanoyl, iso-C17)  (cytosol)

93. glycerol-3-phosphate cytidylyltransferase (G3PCT), EC 2.7.7.39
   CTP + Glycerol 3-phosphate + proton -> CDPglycerol + Diphosphate  (cytosol)
   Genes: Enterococcus_faecalis_KB1__.RAST.CDS.1652

94. Glycerol-3-Phosphate Dehydrogenase (NAD) (G3PD1), EC 1.1.1.94
   Glycerol 3-phosphate + Nicotinamide adenine dinucleotide <-> Dihydroxyacetone phosphate + proton + Nicotinamide adenine dinucleotide - reduced  (cytosol)
   Genes: Enterococcus_faecalis_KB1__.RAST.CDS.2137

95. Alkaline Phosphatase (ALKP), EC 3.1.3.1
   Dihydroxyacetone phosphate + Water -> glycerone + hydrogenphosphate  (cytosol)
   Genes: Enterococcus_faecalis_KB1__.RAST.CDS.38

96. glycerol-3-phosphate dehydrogenase (NADP) (G3PD2), EC 1.1.1.94
   Glycerol 3-phosphate + Nicotinamide adenine dinucleotide phosphate -> Dihydroxyacetone phosphate + proton + Nicotinamide adenine dinucleotide phosphate - reduced  (cytosol)
   Genes: Enterococcus_faecalis_KB1__.RAST.CDS.2137

97. glycerol 3 phosphate oxidase (G3PO), EC 1.1.3.21
   Glycerol 3-phosphate + O2 -> Dihydroxyacetone phosphate + Hydrogen peroxide  (cytosol)
   Genes: Enterococcus_faecalis_KB1__.RAST.CDS.2246

98. Phosphatidylserine syntase (n-C18:0) (PSSA180), EC 2.7.8.8
   CDP-1,2-dioctadecanoylglycerol + L-serine -> CMP + proton + phosphatidylserine (dioctadecanoyl, n-C18:0)  (cytosol)

99. Phosphatidylserine decarboxylase (n-C18:0) (PSD180), EC 4.1.1.65
   proton + phosphatidylserine (dioctadecanoyl, n-C18:0) -> Carbon dioxide + phosphatidylethanolamine (dioctadecanoyl, n-C18:0)  (cytosol)

100. apolipoprotein N acyl transferase (APAT), EC 2.3.1.-
   Acetyl-CoA + Water + 2,3,4,5-Tetrahydrodipicolinate <-> N Acetyl L 2 amino 6 oxopimelate + Coenzyme A  (cytosol)
   Genes: Enterococcus_faecalis_KB1__.RAST.CDS.1611

101. diacylglycerol kinase (n-C12:0) (DAGK120), EC 2.7.1.107
   1,2-Diacyl-sn-glycerol (didodecanoyl, n-C12:0) + ATP -> ADP + proton + 1,2-didodecanoyl-sn-glycerol 3-phosphate  (cytosol)
   Genes: Enterococcus_faecalis_KB1__.RAST.CDS.2489

102. diacylglycerol kinase (n-C14:0) (DAGK140), EC 2.7.1.107
   1,2-Diacyl-sn-glycerol (ditetradecanoyl, n-C14:0) + ATP -> ADP + proton + 1,2-ditetradecanoyl-sn-glycerol 3-phosphate  (cytosol)
   Genes: Enterococcus_faecalis_KB1__.RAST.CDS.2489

103. diacylglycerol kinase (n-C14:1) (DAGK141), EC 2.7.1.107
   1,2-Diacyl-sn-glycerol (ditetradec-7-enoyl, n-C14:1) + ATP -> ADP + proton + 1,2-ditetradec-7-enoyl-sn-glycerol 3-phosphate  (cytosol)
   Genes: Enterococcus_faecalis_KB1__.RAST.CDS.2489

104. diacylglycerol kinase (n-C16:0) (DAGK160), EC 2.7.1.107
   1,2-Diacyl-sn-glycerol (dihexadecanoyl, n-C16:0) + ATP -> ADP + proton + 1,2-dihexadecanoyl-sn-glycerol 3-phosphate  (cytosol)
   Genes: Enterococcus_faecalis_KB1__.RAST.CDS.2489

105. diacylglycerol kinase (n-C16:1) (DAGK161), EC 2.7.1.107
   1,2-Diacyl-sn-glycerol (dihexadec-9-enoyl, n-C16:1) + ATP -> ADP + proton + 1,2-dihexadec-9-enoyl-sn-glycerol 3-phosphate  (cytosol)
   Genes: Enterococcus_faecalis_KB1__.RAST.CDS.2489

106. diacylglycerol kinase (n-C18:0) (DAGK180), EC 2.7.1.107
   1,2-Diacyl-sn-glycerol (dioctadecanoyl, n-C18:0) + ATP -> ADP + proton + 1,2-dioctadecanoyl-sn-glycerol 3-phosphate  (cytosol)
   Genes: Enterococcus_faecalis_KB1__.RAST.CDS.2489

107. diacylglycerol kinase (n-C18:1) (DAGK181), EC 2.7.1.107
   1,2-Diacyl-sn-glycerol (dioctadec-11-enoyl, n-C18:1) + ATP -> ADP + proton + 1,2-dioctadec-11-enoyl-sn-glycerol 3-phosphate  (cytosol)
   Genes: Enterococcus_faecalis_KB1__.RAST.CDS.2489

108. Glycerophosphodiester Phosphodiesterase (Glycerophosphocholine) (GPDDA1), EC 3.1.4.2, 3.1.4.46
   sn-Glycero-3-phosphocholine + Water -> Choline + Glycerol 3-phosphate + proton  (cytosol)
   Genes: Enterococcus_faecalis_KB1__.RAST.CDS.1199 or Enterococcus_faecalis_KB1__.RAST.CDS.2352 or Enterococcus_faecalis_KB1__.RAST.CDS.2222

109. anteisoheptadecanoyl-Diacylglycerol kinase (IAHDGK), EC 2.7.1.107
   1,2-Dianteisoheptadecanoyl-sn-glycerol + ATP -> ADP + proton + 1,2-dianteisoheptadecanoyl-sn-glycerol 3-phosphate (14-methyl-hexadecanoyl, anteiso-C17)  (cytosol)
   Genes: Enterococcus_faecalis_KB1__.RAST.CDS.2489

110. anteisopentadecanoyl-Diacylglycerol kinase (IAPDGK), EC 2.7.1.107
   1,2-Dianteisopentadecanoyl-sn-glycerol + ATP -> ADP + proton + 1,2-dianteisopentadecanoyl-sn-glycerol 3-phosphate (12-methyl-tetradecanoyl, anteiso-C15)  (cytosol)
   Genes: Enterococcus_faecalis_KB1__.RAST.CDS.2489

111. isoheptadecanoyl-Diacylglycerol kinase (IHDGK), EC 2.7.1.107
   1,2-Diisoheptadecanoyl-sn-glycerol + ATP -> ADP + proton + 1,2-diisoheptadecanoyl-sn-glycerol 3-phosphate (15-methyl-hexadecanoyl, iso-C17)  (cytosol)
   Genes: Enterococcus_faecalis_KB1__.RAST.CDS.2489

112. isohexadecanoyl-Diacylglycerol kinase (IHXDGK), EC 2.7.1.107
   1,2-Diisohexadecanoyl-sn-glycerol + ATP -> ADP + proton + 1,2-diisohexadecanoyl-sn-glycerol 3-phosphate (14-methyl-pentadecanoyl, iso-C16)  (cytosol)
   Genes: Enterococcus_faecalis_KB1__.RAST.CDS.2489

113. isopentadecanoyl-Diacylglycerol kinase (IPDGK), EC 2.7.1.107
   1,2-Diisopentadecanoyl-sn-glycerol + ATP -> ADP + proton + 1,2-diisopentadecanoyl-sn-glycerol 3-phosphate (13-methyl-tetradecanoyl, iso-C15)  (cytosol)
   Genes: Enterococcus_faecalis_KB1__.RAST.CDS.2489

114. isotetradecanoyl-Diacylglycerol kinase (ITDGK), EC 2.7.1.107
   1,2-Diisotetradecanoyl-sn-glycerol + ATP -> ADP + proton + 1,2-diisotetradecanoyl-sn-glycerol 3-phosphate (12-methyl-tridecanoyl, iso-C14)  (cytosol)
   Genes: Enterococcus_faecalis_KB1__.RAST.CDS.2489

115. Lysophospholipase L1 (2-acylglycerophosphoethanolamine, n-C12:0) (LPLIPAL1E120), EC 3.1.1.5
   1-Acyl-sn-glycero-3-phosphoethanolamine (n-C12:0) + Water -> laurate + sn-Glycero-3-phosphoethanolamine + proton  (cytosol)
   Genes: Enterococcus_faecalis_KB1__.RAST.CDS.471

116. Glycerophosphodiester phosphodiesterase (Glycerophosphoethanolamine) (GPDDA2), EC 3.1.4.46
   sn-Glycero-3-phosphoethanolamine + Water -> Ethanolamine + Glycerol 3-phosphate + proton  (cytosol)
   Genes: Enterococcus_faecalis_KB1__.RAST.CDS.1199 or Enterococcus_faecalis_KB1__.RAST.CDS.2222 or Enterococcus_faecalis_KB1__.RAST.CDS.2352

117. Lysophospholipase L1 (2-acylglycerophosphoethanolamine, n-C14:0) (LPLIPAL1E140), EC 3.1.1.5
   1-Acyl-sn-glycero-3-phosphoethanolamine (n-C14:0) + Water -> sn-Glycero-3-phosphoethanolamine + proton + tetradecanoate (n-C14:0)  (cytosol)
   Genes: Enterococcus_faecalis_KB1__.RAST.CDS.471

118. Lysophospholipase L1 (2-acylglycerophosphoethanolamine, n-C14:1) (LPLIPAL1E141), EC 3.1.1.5
   1-Acyl-sn-glycero-3-phosphoethanolamine (n-C14:1) + Water -> sn-Glycero-3-phosphoethanolamine + proton + tetradecenoate (n-C14:1)  (cytosol)
   Genes: Enterococcus_faecalis_KB1__.RAST.CDS.471

119. Lysophospholipase L1 (2-acylglycerophosphoethanolamine, n-C16:0) (LPLIPAL1E160), EC 3.1.1.5
   1-Acyl-sn-glycero-3-phosphoethanolamine (n-C16:0) + Water -> sn-Glycero-3-phosphoethanolamine + proton + Hexadecanoate (n-C16:0)  (cytosol)
   Genes: Enterococcus_faecalis_KB1__.RAST.CDS.471

120. Lysophospholipase L1 (2-acylglycerophosphoethanolamine, n-C16:1) (LPLIPAL1E161), EC 3.1.1.5
   1-Acyl-sn-glycero-3-phosphoethanolamine (n-C16:1) + Water -> sn-Glycero-3-phosphoethanolamine + proton + Hexadecenoate (n-C16:1)  (cytosol)
   Genes: Enterococcus_faecalis_KB1__.RAST.CDS.471

121. Lysophospholipase L1 (2-acylglycerophosphoethanolamine, n-C18:0) (LPLIPAL1E180), EC 3.1.1.5
   1-Acyl-sn-glycero-3-phosphoethanolamine (n-C18:0) + Water -> sn-Glycero-3-phosphoethanolamine + proton + octadecanoate (n-C18:0)  (cytosol)
   Genes: Enterococcus_faecalis_KB1__.RAST.CDS.471

122. Lysophospholipase L1 (2-acylglycerophosphoethanolamine, n-C18:1) (LPLIPAL1E181), EC 3.1.1.5
   1-Acyl-sn-glycero-3-phosphoethanolamine (n-C18:1) + Water -> sn-Glycero-3-phosphoethanolamine + proton + octadecenoate (n-C18:1)  (cytosol)
   Genes: Enterococcus_faecalis_KB1__.RAST.CDS.471

123. Lysophospholipase L1 (2-acylglycerophosphoglycerol, n-C12:0) (LPLIPAL1G120), EC 3.1.1.5
   1-Acyl-sn-glycero-3-phosphoglycerol (n-C12:0) + Water -> laurate + Glycerophosphoglycerol + proton  (cytosol)
   Genes: Enterococcus_faecalis_KB1__.RAST.CDS.471

124. Glycerophosphodiester phosphodiesterase (Glycerophosphoglycerol) (GPDDA4), EC 3.1.4.46
   Glycerophosphoglycerol + Water -> Glycerol 3-phosphate + Glycerol + proton  (cytosol)
   Genes: Enterococcus_faecalis_KB1__.RAST.CDS.2222 or Enterococcus_faecalis_KB1__.RAST.CDS.2352 or Enterococcus_faecalis_KB1__.RAST.CDS.1199

125. Lysophospholipase L1 (2-acylglycerophosphoglycerol, n-C14:0) (LPLIPAL1G140), EC 3.1.1.5
   1-Acyl-sn-glycero-3-phosphoglycerol (n-C14:0) + Water -> Glycerophosphoglycerol + proton + tetradecanoate (n-C14:0)  (cytosol)
   Genes: Enterococcus_faecalis_KB1__.RAST.CDS.471

126. Lysophospholipase L1 (2-acylglycerophosphoglycerol, n-C14:1) (LPLIPAL1G141), EC 3.1.1.5
   1-Acyl-sn-glycero-3-phosphoglycerol (n-C14:1) + Water -> Glycerophosphoglycerol + proton + tetradecenoate (n-C14:1)  (cytosol)
   Genes: Enterococcus_faecalis_KB1__.RAST.CDS.471

127. Lysophospholipase L1 (2-acylglycerophosphoglycerol, n-C16:0) (LPLIPAL1G160), EC 3.1.1.5
   1-Acyl-sn-glycero-3-phosphoglycerol (n-C16:0) + Water -> Glycerophosphoglycerol + proton + Hexadecanoate (n-C16:0)  (cytosol)
   Genes: Enterococcus_faecalis_KB1__.RAST.CDS.471

128. Lysophospholipase L1 (2-acylglycerophosphoglycerol, n-C16:1) (LPLIPAL1G161), EC 3.1.1.5
   1-Acyl-sn-glycero-3-phosphoglycerol (n-C16:1) + Water -> Glycerophosphoglycerol + proton + Hexadecenoate (n-C16:1)  (cytosol)
   Genes: Enterococcus_faecalis_KB1__.RAST.CDS.471

129. Lysophospholipase L1 (2-acylglycerophosphoglycerol, n-C18:0) (LPLIPAL1G180), EC 3.1.1.5
   1-Acyl-sn-glycero-3-phosphoglycerol (n-C18:0) + Water -> Glycerophosphoglycerol + proton + octadecanoate (n-C18:0)  (cytosol)
   Genes: Enterococcus_faecalis_KB1__.RAST.CDS.471

130. Lysophospholipase L1 (2-acylglycerophosphoglycerol, n-C18:1) (LPLIPAL1G181), EC 3.1.1.5
   1-Acyl-sn-glycero-3-phosphoglycerol (n-C18:1) + Water -> Glycerophosphoglycerol + proton + octadecenoate (n-C18:1)  (cytosol)
   Genes: Enterococcus_faecalis_KB1__.RAST.CDS.471

131. Lysophospholipase L2 (2-acylglycerophosphotidate, n-C12:0) (LPLIPAL2A120), EC 3.1.1.5
   2-dodecanoyl-sn-glycerol 3-phosphate + Water -> laurate + Glycerol 3-phosphate + 2 proton  (cytosol)
   Genes: Enterococcus_faecalis_KB1__.RAST.CDS.471

132. Lysophospholipase L2 (2-acylglycerophosphotidate, n-C14:0) (LPLIPAL2A140), EC 3.1.1.5
   2-tetradecanoyl-sn-glycerol 3-phosphate + Water -> Glycerol 3-phosphate + 2 proton + tetradecanoate (n-C14:0)  (cytosol)
   Genes: Enterococcus_faecalis_KB1__.RAST.CDS.471

133. Lysophospholipase L2 (2-acylglycerophosphotidate, n-C14:1) (LPLIPAL2A141), EC 3.1.1.5
   2-tetradec-7-enoyl-sn-glycerol 3-phosphate + Water -> Glycerol 3-phosphate + 2 proton + tetradecenoate (n-C14:1)  (cytosol)
   Genes: Enterococcus_faecalis_KB1__.RAST.CDS.471

134. Lysophospholipase L2 (2-acylglycerophosphotidate, n-C16:0) (LPLIPAL2A160), EC 3.1.1.5
   2-hexadecanoyl-sn-glycerol 3-phosphate + Water -> Glycerol 3-phosphate + 2 proton + Hexadecanoate (n-C16:0)  (cytosol)
   Genes: Enterococcus_faecalis_KB1__.RAST.CDS.471

135. Lysophospholipase L2 (2-acylglycerophosphotidate, n-C16:1) (LPLIPAL2A161), EC 3.1.1.5
   2-hexadec-9-enoyl-sn-glycerol 3-phosphate + Water -> Glycerol 3-phosphate + 2 proton + Hexadecenoate (n-C16:1)  (cytosol)
   Genes: Enterococcus_faecalis_KB1__.RAST.CDS.471

136. Lysophospholipase L2 (2-acylglycerophosphotidate, n-C18:0) (LPLIPAL2A180), EC 3.1.1.5
   2-octadecanoyl-sn-glycerol 3-phosphate + Water -> Glycerol 3-phosphate + 2 proton + octadecanoate (n-C18:0)  (cytosol)
   Genes: Enterococcus_faecalis_KB1__.RAST.CDS.471

137. Lysophospholipase L2 (2-acylglycerophosphotidate, n-C18:1) (LPLIPAL2A181), EC 3.1.1.5
   2-octadec-11-enoyl-sn-glycerol 3-phosphate + Water -> Glycerol 3-phosphate + 2 proton + octadecenoate (n-C18:1)  (cytosol)
   Genes: Enterococcus_faecalis_KB1__.RAST.CDS.471

138. Lysophospholipase L2 (2-acylglycerophosphoethanolamine, n-C12:0) (LPLIPAL2E120), EC 3.1.1.5
   2-Acyl-sn-glycero-3-phosphoethanolamine (n-C12:0) + Water -> laurate + sn-Glycero-3-phosphoethanolamine + proton  (cytosol)
   Genes: Enterococcus_faecalis_KB1__.RAST.CDS.471

139. Lysophospholipase L2 (2-acylglycerophosphoethanolamine, n-C14:0) (LPLIPAL2E140), EC 3.1.1.5
   2-Acyl-sn-glycero-3-phosphoethanolamine (n-C14:0) + Water -> sn-Glycero-3-phosphoethanolamine + proton + tetradecanoate (n-C14:0)  (cytosol)
   Genes: Enterococcus_faecalis_KB1__.RAST.CDS.471

140. Lysophospholipase L2 (2-acylglycerophosphoethanolamine, n-C14:1) (LPLIPAL2E141), EC 3.1.1.5
   2-Acyl-sn-glycero-3-phosphoethanolamine (n-C14:1) + Water -> sn-Glycero-3-phosphoethanolamine + proton + tetradecenoate (n-C14:1)  (cytosol)
   Genes: Enterococcus_faecalis_KB1__.RAST.CDS.471

141. Lysophospholipase L2 (2-acylglycerophosphoethanolamine, n-C16:0) (LPLIPAL2E160), EC 3.1.1.5
   2-Acyl-sn-glycero-3-phosphoethanolamine (n-C16:0) + Water -> sn-Glycero-3-phosphoethanolamine + proton + Hexadecanoate (n-C16:0)  (cytosol)
   Genes: Enterococcus_faecalis_KB1__.RAST.CDS.471

142. Lysophospholipase L2 (2-acylglycerophosphoethanolamine, n-C16:1) (LPLIPAL2E161), EC 3.1.1.5
   2-Acyl-sn-glycero-3-phosphoethanolamine (n-C16:1) + Water -> sn-Glycero-3-phosphoethanolamine + proton + Hexadecenoate (n-C16:1)  (cytosol)
   Genes: Enterococcus_faecalis_KB1__.RAST.CDS.471

143. Lysophospholipase L2 (2-acylglycerophosphoethanolamine, n-C18:0) (LPLIPAL2E180), EC 3.1.1.5
   2-Acyl-sn-glycero-3-phosphoethanolamine (n-C18:0) + Water -> sn-Glycero-3-phosphoethanolamine + proton + octadecanoate (n-C18:0)  (cytosol)
   Genes: Enterococcus_faecalis_KB1__.RAST.CDS.471

144. Lysophospholipase L2 (2-acylglycerophosphoethanolamine, n-C18:1) (LPLIPAL2E181), EC 3.1.1.5
   2-Acyl-sn-glycero-3-phosphoethanolamine (n-C18:1) + Water -> sn-Glycero-3-phosphoethanolamine + proton + octadecenoate (n-C18:1)  (cytosol)
   Genes: Enterococcus_faecalis_KB1__.RAST.CDS.471

145. Lysophospholipase L2 (2-acylglycerophosphoglycerol, n-C12:0) (LPLIPAL2G120), EC 3.1.1.5
   2-Acyl-sn-glycero-3-phosphoglycerol (n-C12:0) + Water -> laurate + Glycerophosphoglycerol + proton  (cytosol)
   Genes: Enterococcus_faecalis_KB1__.RAST.CDS.471

146. Lysophospholipase L2 (2-acylglycerophosphoglycerol, n-C14:0) (LPLIPAL2G140), EC 3.1.1.5
   2-Acyl-sn-glycero-3-phosphoglycerol (n-C14:0) + Water -> Glycerophosphoglycerol + proton + tetradecanoate (n-C14:0)  (cytosol)
   Genes: Enterococcus_faecalis_KB1__.RAST.CDS.471

147. Lysophospholipase L2 (2-acylglycerophosphoglycerol, n-C14:1) (LPLIPAL2G141), EC 3.1.1.5
   2-Acyl-sn-glycero-3-phosphoglycerol (n-C14:1) + Water -> Glycerophosphoglycerol + proton + tetradecenoate (n-C14:1)  (cytosol)
   Genes: Enterococcus_faecalis_KB1__.RAST.CDS.471

148. Lysophospholipase L2 (2-acylglycerophosphoglycerol, n-C16:0) (LPLIPAL2G160), EC 3.1.1.5
   2-Acyl-sn-glycero-3-phosphoglycerol (n-C16:0) + Water -> Glycerophosphoglycerol + proton + Hexadecanoate (n-C16:0)  (cytosol)
   Genes: Enterococcus_faecalis_KB1__.RAST.CDS.471

149. Lysophospholipase L2 (2-acylglycerophosphoglycerol, n-C16:1) (LPLIPAL2G161), EC 3.1.1.5
   2-Acyl-sn-glycero-3-phosphoglycerol (n-C16:1) + Water -> Glycerophosphoglycerol + proton + Hexadecenoate (n-C16:1)  (cytosol)
   Genes: Enterococcus_faecalis_KB1__.RAST.CDS.471

150. Lysophospholipase L2 (2-acylglycerophosphoglycerol, n-C18:0) (LPLIPAL2G180), EC 3.1.1.5
   2-Acyl-sn-glycero-3-phosphoglycerol (n-C18:0) + Water -> Glycerophosphoglycerol + proton + octadecanoate (n-C18:0)  (cytosol)
   Genes: Enterococcus_faecalis_KB1__.RAST.CDS.471

151. Lysophospholipase L2 (2-acylglycerophosphoglycerol, n-C18:1) (LPLIPAL2G181), EC 3.1.1.5
   2-Acyl-sn-glycero-3-phosphoglycerol (n-C18:1) + Water -> Glycerophosphoglycerol + proton + octadecenoate (n-C18:1)  (cytosol)
   Genes: Enterococcus_faecalis_KB1__.RAST.CDS.471